# Protein biosynthesis > ribosome biogenesis > small ribosomal subunit (SSU) > SSU proteome > component uS4

Organism: Arabidopsis thaliana
Source: MapMan bin assignment (MapMan store resource 532)

Genes assigned to this bin (2):
- AT5G15200 (Ribosomal protein S4)
- AT5G39850 (Ribosomal protein S4)

Identifier: 17.1.3.1.5
Parent bin: Protein biosynthesis > ribosome biogenesis > small ribosomal subunit (SSU) > SSU proteome
